Malonyl-CoA biosynthesis in Beijerinckia indica subsp. indica ATCC 9039

Class: Lipid metabolism. Proteins placed by automatic annotation (unreviewed entries).

Sub-pathway: malonyl-CoA from acetyl-CoA
Step 1 of 1: biotin carboxylase (EC 6.3.4.14). Genes: Bind_1338 (B2IK46), Bind_3891 (B2ILL9)
  N(6)-biotinyl-L-lysyl-[protein] + hydrogencarbonate + ATP = N(6)-carboxybiotinyl-L-lysyl-[protein] + ADP + phosphate + H(+) [RHEA:13501]
